Organism: Leifsonia tongyongensis. Proteins placed by automatic annotation (unreviewed entries).

Sub-pathway: L-histidine from 5-phospho-alpha-D-ribose 1-diphosphate
Step 1 of 9: ATP phosphoribosyltransferase (EC 2.4.2.17). Genes: hisG (G3T36_10370, A0A6L9XXX8)
  1-(5-phospho-beta-D-ribosyl)-ATP + diphosphate = 5-phospho-alpha-D-ribose 1-diphosphate + ATP [RHEA:18473]
Step 2 of 9: phosphoribosyl-ATP diphosphatase (EC 3.6.1.31). Genes: hisE (G3T36_10375, A0A6L9XXW8)
  1-(5-phospho-beta-D-ribosyl)-ATP + H2O = 1-(5-phospho-beta-D-ribosyl)-5'-AMP + diphosphate + H(+) [RHEA:22828]
Step 3 of 9: phosphoribosyl-AMP cyclohydrolase (EC 3.5.4.19); phosphoribosyl-ATP diphosphatase (EC 3.6.1.31). Genes: hisI (G3T36_10360, A0A6L9XXX4)
  1-(5-phospho-beta-D-ribosyl)-5'-AMP + H2O = 1-(5-phospho-beta-D-ribosyl)-5-[(5-phospho-beta-D-ribosylamino)methylideneamino]imidazole-4-carboxamide [RHEA:20049]
  1-(5-phospho-beta-D-ribosyl)-ATP + H2O = 1-(5-phospho-beta-D-ribosyl)-5'-AMP + diphosphate + H(+) [RHEA:22828]
Step 4 of 9: 1-(5-phosphoribosyl)-5-[(5-phosphoribosylamino)methylideneamino]imidazole-4-carboxamide isomerase (EC 5.3.1.16). Genes: priA (G3T36_16980, A0A6L9Y2P2)
  1-(5-phospho-beta-D-ribosyl)-5-[(5-phospho-beta-D-ribosylamino)methylideneamino]imidazole-4-carboxamide = 5-[(5-phospho-1-deoxy-D-ribulos-1-ylimino)methylamino]-1-(5-phospho-beta-D-ribosyl)imidazole-4-carboxamide [RHEA:15469]
Step 5 of 9: imidazole glycerol-phosphate synthase (EC 4.3.2.10). Genes: hisF (G3T36_10365, A0A6L9XXX1)
  5-[(5-phospho-1-deoxy-D-ribulos-1-ylimino)methylamino]-1-(5-phospho-beta-D-ribosyl)imidazole-4-carboxamide + L-glutamine = D-erythro-1-(imidazol-4-yl)glycerol 3-phosphate + 5-amino-1-(5-phospho-beta-D-ribosyl)imidazole-4-carboxamide + L-glutamate + H(+) [RHEA:24793]
Step 5 of 9: imidazole glycerol-phosphate synthase (EC 4.3.2.10); glutaminase (EC 3.5.1.2). Genes: hisH (G3T36_16975, A0A6L9Y2D4)
  5-[(5-phospho-1-deoxy-D-ribulos-1-ylimino)methylamino]-1-(5-phospho-beta-D-ribosyl)imidazole-4-carboxamide + L-glutamine = D-erythro-1-(imidazol-4-yl)glycerol 3-phosphate + 5-amino-1-(5-phospho-beta-D-ribosyl)imidazole-4-carboxamide + L-glutamate + H(+) [RHEA:24793]
  L-glutamine + H2O = L-glutamate + NH4(+) [RHEA:15889]
Step 6 of 9: imidazoleglycerol-phosphate dehydratase (EC 4.2.1.19). Genes: hisB (G3T36_16970, A0A6L9Y1W0)
  D-erythro-1-(imidazol-4-yl)glycerol 3-phosphate = 3-(imidazol-4-yl)-2-oxopropyl phosphate + H2O [RHEA:11040]
Step 7 of 9: histidinol-phosphate transaminase (EC 2.6.1.9). Genes: hisC (G3T36_16965, A0A6L9Y209)
  L-histidinol phosphate + 2-oxoglutarate = 3-(imidazol-4-yl)-2-oxopropyl phosphate + L-glutamate [RHEA:23744]
Step 8 of 9: histidinol-phosphatase (EC 3.1.3.15). Genes: hisN (G3T36_13010, A0A6L9XZT1)
  L-histidinol phosphate + H2O = L-histidinol + phosphate [RHEA:14465]
Step 9 of 9: histidinol dehydrogenase (EC 1.1.1.23). Genes: hisD (G3T36_09490, A0A6L9XYP5)
  L-histidinol + 2 NAD(+) + H2O = L-histidine + 2 NADH + 3 H(+) [RHEA:20641]

Pathway: L-histidine biosynthesis (amino-acid biosynthesis) in Leifsonia tongyongensis.
